Carbapenem biosynthesis - Candida tropicalis
KEGG pathway ctp00332
Organism: Candida tropicalis (Eukaryotes > Fungi > Ascomycetes > Pichiomycetes)
Genes are placed on KEGG's reference pathway by orthology. The organism may not use every step.
Class: Metabolism > Biosynthesis of other secondary metabolites

Carbapenems are broad-spectrum beta-lactam antibiotics, which are often considered as the antibiotics of last resort. A naturally occurring carbapenem, thienamycin, was first discovered in Streptomyces cattleya. This diagram shows how a simple carbapenem, carbapenem-3-carboxylate, is synthesized from malonyl-CoA and pyrroline-5-carboxylate. For structurally complex carbapenems, such as thienamycin, olivanic acid, epi-thienamycin and carbapenems of the OA-6129 group, uncertainty remains about the mechanism and timing for the inversion of the C-5 carbapenam bridgehead, the desaturation of the C-2/C-3 bond and the attachment of the C-2 and C-6 side chains.

## Reactions
  L-Glutamate => L-Glutamyl 5-phosphate. ATP + L-Glutamate <=> ADP + L-Glutamyl 5-phosphate (R00239, EC 2.7.2.11). Catalysed by glutamate 5-kinase: CTRG_05787.
  L-Glutamyl 5-phosphate => L-Glutamate 5-semialdehyde. L-Glutamate 5-semialdehyde + Orthophosphate + NADP+ <=> L-Glutamyl 5-phosphate + NADPH + H+ (R03313, EC 1.2.1.41). Catalysed by glutamate-5-semialdehyde dehydrogenase: CTRG_05627.
